Organism: Solanum tuberosum
Source: MapMan bin assignment (PLAZA 5.0)

Genes assigned to this bin (3):
- LOC102598402 (proteinaceous RNase P 1, chloroplastic/mitochondrial)
- LOC102602824 (proteinaceous RNase P 2-like)
- LOC102606104 (proteinaceous RNase P 1, chloroplastic/mitochondrial-like)

MapMan bin: RNA processing > ribonuclease activities > protein-only ribonuclease (RNase P)
Identifier: 16.6.2
Parent bin: RNA processing > ribonuclease activities
